# Peptidoglycan biosynthesis - Brucepastera parasyntrophica
KEGG pathway bpaa00550
Organism: Brucepastera parasyntrophica (Prokaryotes > Bacteria > Spirochaetota > Brucepastera)
Projected from a reference pathway through KEGG orthologs, so not all of it need apply to this organism.
Class: Metabolism > Glycan biosynthesis and metabolism

Peptidoglycan is a macromolecule made of long aminosugar strands cross-linked by short peptides. It forms the cell wall in bacteria surrounding the cytoplasmic membrane. The glycan strands are typically comprised of repeating N-acetylglucosamine (GlcNAc) and N-acetylmuramic acid (MurNAc) disaccharides. Each MurNAc is linked to a peptide of three to five amino acid residues. Disaccharide subunits are first assembled on the cytoplasmic side of the bacterial membrane on a polyisoprenoid anchor (lipid I and II). Polymerization of disaccharide subunits by transglycosylases and cross-linking of glycan strands by transpeptidases occur on the other side of the membrane. Bacterial cell wall biosynthesis inhibitors form a major class of antibiotics.

## Reactions
* UDP-N-acetyl-alpha-D-glucosamine => UDP-N-acetyl-3-(1-carboxyvinyl)-D-glucosamine. Phosphoenolpyruvate + UDP-N-acetyl-alpha-D-glucosamine <=> UDP-N-acetyl-3-(1-carboxyvinyl)-D-glucosamine + Orthophosphate (R00660, EC 2.5.1.7). Catalysed by UDP-N-acetylglucosamine 1-carboxyvinyltransferase: murA (K7I13_10890).
* UDP-N-acetyl-3-(1-carboxyvinyl)-D-glucosamine => UDP-N-acetylmuramate. UDP-N-acetylmuramate + NAD+ <=> UDP-N-acetyl-3-(1-carboxyvinyl)-D-glucosamine + NADH + H+ (R03191, EC 1.3.1.98). Catalysed by UDP-N-acetylmuramate dehydrogenase: murB (K7I13_05080).
* UDPMurNAc(oyl-L-Ala-D-gamma-Glu-L-Lys-D-Ala-D-Ala) + di-trans,poly-cis-Undecaprenyl phosphate => MurAc(oyl-L-Ala-D-gamma-Glu-L-Lys-D-Ala-D-Ala)-diphospho-undecaprenol. UDPMurNAc(oyl-L-Ala-D-gamma-Glu-L-Lys-D-Ala-D-Ala) + di-trans,poly-cis-Undecaprenyl phosphate <=> UMP + MurAc(oyl-L-Ala-D-gamma-Glu-L-Lys-D-Ala-D-Ala)-diphospho-undecaprenol (R05629, EC 2.7.8.13). Catalysed by phospho-N-acetylmuramoyl-pentapeptide-transferase: K7I13_06095.
* UDP-N-acetylmuramoyl-L-alanyl-D-glutamyl-6-carboxy-L-lysyl-D-alanyl-D-alanine + di-trans,poly-cis-Undecaprenyl phosphate => Undecaprenyl-diphospho-N-acetylmuramoyl-L-alanyl-D-glutamyl-meso-2,6-diaminopimeloyl-D-alanyl-D-alanine. UDP-N-acetylmuramoyl-L-alanyl-D-glutamyl-6-carboxy-L-lysyl-D-alanyl-D-alanine + di-trans,poly-cis-Undecaprenyl phosphate <=> UMP + Undecaprenyl-diphospho-N-acetylmuramoyl-L-alanyl-D-glutamyl-meso-2,6-diaminopimeloyl-D-alanyl-D-alanine (R05630, EC 2.7.8.13). Catalysed by phospho-N-acetylmuramoyl-pentapeptide-transferase: K7I13_06095.
* UDP-N-acetyl-3-(1-carboxyvinyl)-D-glucosamine => UDP-N-acetylmuramate. UDP-N-acetylmuramate + NADP+ <=> UDP-N-acetyl-3-(1-carboxyvinyl)-D-glucosamine + NADPH + H+ (R03192, EC 1.3.1.98). Catalysed by UDP-N-acetylmuramate dehydrogenase: murB.
* D-Alanine <=> D-Alanyl-D-alanine. ATP + 2 D-Alanine <=> ADP + Orthophosphate + D-Alanyl-D-alanine (R01150, EC 6.3.2.4). Catalysed by D-alanine-D-alanine ligase: K7I13_04290.
* trans,trans-Farnesyl diphosphate => di-trans,poly-cis-Undecaprenyl diphosphate. trans,trans-Farnesyl diphosphate + 8 Isopentenyl diphosphate <=> di-trans,poly-cis-Undecaprenyl diphosphate + 8 Diphosphate (R06447, EC 2.5.1.31). Catalysed by undecaprenyl diphosphate synthase: uppS (K7I13_01055).
* di-trans,poly-cis-Undecaprenyl diphosphate => di-trans,poly-cis-Undecaprenyl phosphate. di-trans,poly-cis-Undecaprenyl diphosphate + H2O <=> di-trans,poly-cis-Undecaprenyl phosphate + Orthophosphate (R05627, EC 3.6.1.27). Catalysed by undecaprenyl-diphosphatase: uppP (K7I13_06710).

## Other genes on the map
* mrdA (K7I13_01250): penicillin-binding protein 2 [K05515; EC 3.4.16.4]
* pbpC (K7I13_01940): penicillin-binding protein 1C [K05367; EC 2.4.99.28]
* ftsW (K7I13_02290): putative lipid II flippase FtsW [K03588; EC 2.4.99.28]
* K7I13_09975: M15 family metallopeptidase [K07260; EC 3.4.17.14]
* K7I13_13165: transpeptidase family protein [K03587; EC 3.4.16.4]
* K7I13_13435: PBP1A family penicillin-binding protein [K05366; EC 2.4.99.28, 3.4.16.4]

## Compounds on the reference map, across all species
UDP-N-acetyl-alpha-D-glucosamine; D-Alanine; trans,trans-Farnesyl diphosphate; UDP-N-acetylmuramoyl-L-alanyl-D-glutamate; D-Alanyl-D-alanine; UDP-N-acetylmuramate; UDP-N-acetylmuramoyl-L-alanine; di-trans,poly-cis-Undecaprenyl diphosphate; UDP-N-acetyl-3-(1-carboxyvinyl)-D-glucosamine; UDPMurNAc(oyl-L-Ala-D-gamma-Glu-L-Lys-D-Ala-D-Ala); MurAc(oyl-L-Ala-D-gamma-Glu-L-Lys-D-Ala-D-Ala)-diphospho-undecaprenol; UDP-N-acetylmuramoyl-L-alanyl-gamma-D-glutamyl-meso-2,6-diaminopimelate; UDP-N-acetylmuramoyl-L-alanyl-D-glutamyl-6-carboxy-L-lysyl-D-alanyl-D-alanine; UDP-N-acetylmuramoyl-L-alanyl-gamma-D-glutamyl-L-lysine; Undecaprenyl-diphospho-N-acetylmuramoyl-(N-acetylglucosamine)-L-alanyl-gamma-D-glutamyl-L-lysyl-D-alanyl-D-alanine; Undecaprenyl-diphospho-N-acetylmuramoyl-(N-acetylglucosamine)-L-alanyl-D-isoglutaminyl-L-lysyl-D-alanyl-D-alanine; Undecaprenyl-diphospho-N-acetylmuramoyl-(N-acetylglucosamine)-L-alanyl-D-isoglutaminyl-L-lysyl-(glycyl)5-D-alanyl-D-alanine; Crosslinked peptidoglycan; Undecaprenyl-diphospho-N-acetylmuramoyl-L-alanyl-D-glutamyl-meso-2,6-diaminopimeloyl-D-alanyl-D-alanine; Undecaprenyl-diphospho-N-acetylmuramoyl-(N-acetylglucosamine)-L-alanyl-D-glutamyl-meso-2,6-diaminopimeloyl-D-alanyl-D-alanine; Undecaprenyl-diphospho-N-acetylmuramoyl-(N-acetylglucosamine)-L-alanyl-D-isoglutaminyl-L-lysyl-(glycyl)-D-alanyl-D-alanine; Undecaprenyl-diphospho-N-acetylmuramoyl-(N-acetylglucosamine)-L-alanyl-D-isoglutaminyl-L-lysyl-(glycyl)3-D-alanyl-D-alanine; Undecaprenyl-diphospho-N-acetylmuramoyl-(N-acetylglucosamine)-L-alanyl-gamma-D-glutamyl-L-lysyl-(L-alanyl-L-alanyl)-D-alanyl-D-alanine; Undecaprenyl-diphospho-N-acetylmuramoyl-(N-acetylglucosamine)-L-alanyl-gamma-D-glutamyl-L-lysyl-(L-alanyl)-D-alanyl-D-alanine; di-trans,poly-cis-Undecaprenyl phosphate; di-trans,poly-cis-Undecaprenol; UDP-N-acetyl-alpha-D-muramoyl-L-alanyl-L-glutamate

## Related pathways
* D-Amino acid metabolism; Amino sugar and nucleotide sugar metabolism; Terpenoid backbone biosynthesis
